Pathway: Pentose and glucuronate interconversions - Brachyspira murdochii
KEGG pathway brm00040
Organism: Brachyspira murdochii (Prokaryotes > Bacteria > Spirochaetota > Brachyspira)
Derived from the reference map by orthology, which does not show that the pathway is active here.
Class: Metabolism > Carbohydrate metabolism

## Glucuronate degradation, glucuronate => pyruvate + glyceraldehyde-3P (module M00061, complete in this genome)
Step 1: D-Glucuronate <=> D-Fructuronate (R01482, EC 5.3.1.12). Catalysed by glucuronate isomerase: Bmur_2037.
Step 2: D-Fructuronate <=> D-Mannonate. D-Mannonate + NAD+ <=> D-Fructuronate + NADH + H+ (R02454, EC 1.1.1.57). Catalysed by fructuronate reductase: Bmur_2039.
Step 3: D-Mannonate <=> 2-Dehydro-3-deoxy-D-gluconate. D-Mannonate <=> 2-Dehydro-3-deoxy-D-gluconate + H2O (R05606, EC 4.2.1.8). Catalysed by mannonate dehydratase: Bmur_2038.
Step 4: 2-Dehydro-3-deoxy-D-gluconate <=> 2-Dehydro-3-deoxy-6-phospho-D-gluconate. ATP + 2-Dehydro-3-deoxy-D-gluconate <=> ADP + 2-Dehydro-3-deoxy-6-phospho-D-gluconate (R01541, EC 2.7.1.45). Catalysed by 2-dehydro-3-deoxygluconokinase: Bmur_2713.
Step 5: 2-Dehydro-3-deoxy-6-phospho-D-gluconate <=> Pyruvate + D-Glyceraldehyde 3-phosphate. 2-Dehydro-3-deoxy-6-phospho-D-gluconate <=> D-Glyceraldehyde 3-phosphate + Pyruvate (R05605, EC 4.1.2.14). Catalysed by 2-dehydro-3-deoxyphosphogluconate aldolase / (4S)-4-hydroxy-2-oxoglutarate aldolase: Bmur_2036.

## Further reactions
- UDP-glucose <=> UDP-glucuronate. UDP-glucose + H2O + 2 NAD+ <=> UDP-glucuronate + 2 NADH + 2 H+ (R00286, EC 1.1.1.22). Catalysed by UDPglucose 6-dehydrogenase: Bmur_0119.
- beta-D-Glucuronoside => D-Glucuronate. H2O + beta-D-Glucuronoside <=> D-Glucuronate + Alcohol (R01478, EC 3.2.1.31). Catalysed by beta-glucuronidase: Bmur_2041.
- D-Xylulose <=> D-Xylulose 5-phosphate. ATP + D-Xylulose <=> ADP + D-Xylulose 5-phosphate (R01639, EC 2.7.1.17). Catalysed by xylulokinase: Bmur_2626.
- D-Galacturonate <=> D-Tagaturonate (R01983, EC 5.3.1.12). Catalysed by glucuronate isomerase: Bmur_2037.
- L-Xylulose <=> L-Xylulose 1-phosphate. ATP + L-Xylulose <=> ADP + L-Xylulose 1-phosphate (R01902, EC 2.7.1.5). Catalysed by rhamnulokinase: Bmur_2493.
- 4-Deoxy-L-threo-hex-4-enopyranuronate <=> 5-Dehydro-4-deoxy-D-glucuronate (R13196, EC 4.2.99.25). Catalysed by unsaturated pyranuronate lyase: Bmur_1659.
- D-Ribulose 5-phosphate <=> D-Xylulose 5-phosphate (R01529, EC 5.1.3.1). Catalysed by ribulose-phosphate 3-epimerase: Bmur_2806.
- D-Arabinose <=> D-Ribulose (R01577, EC 5.3.1.3). Catalysed by L-fucose/D-arabinose isomerase: Bmur_2489.
- D-Ribulose 1-phosphate <=> Glycerone phosphate + Glycolaldehyde (R12696, EC 4.1.2.17). Catalysed by L-fuculose-phosphate aldolase: Bmur_2494, Bmur_2482.

## Compounds on the reference map, across all species
Pyruvate; 2-Oxoglutarate; UDP-glucose; D-Glucose 1-phosphate; Glycerone phosphate; Glycerol; UDP-glucuronate; D-Xylose; D-Glucuronate; D-Ribulose 5-phosphate; 2-Dehydro-3-deoxy-D-gluconate; D-Arabinose; D-Xylulose 5-phosphate; L-Arabinose; Glycolaldehyde; D-Ribulose; D-Xylulose; L-Xylulose; D-Galacturonate; Xylitol; 2,5-Dioxopentanoate; Pectate; Ribitol; D-Lyxose; D-Xylonate; L-Ribulose; D-Mannonate; L-Arabitol; D-Tagaturonate; 3-Dehydro-L-gulonate; Pectin; CDP-ribitol; L-Gulonate; D-Altronate; D-Fructuronate; D-Ribitol 5-phosphate; L-Ribulose 5-phosphate; L-Lyxose; D-Arabitol; D-Xylonolactone; Digalacturonate; L-Glyceraldehyde; D-Xylono-1,4-lactone; beta-D-Glucuronoside; L-Xylulose 5-phosphate; 2-Dehydro-3-deoxy-D-xylonate; 5-Dehydro-4-deoxy-D-glucuronate; (4S)-4,6-Dihydroxy-2,5-dioxohexanoate; (4R,5S)-4,5,6-Trihydroxy-2,3-dioxohexanoate; D-Glucuronate 1-phosphate; L-Xylonate; L-Lyxonate; 4-(4-Deoxy-alpha-D-gluc-4-enuronosyl)-D-galacturonate; L-Xylulose 1-phosphate; 3-Dehydro-L-gulonate 6-phosphate; L-Galactonate; 2-Dehydro-3-deoxy-L-galactonate; D-Ribulose 1-phosphate; 4-Deoxy-L-threo-hex-4-enopyranuronate

## Modules complete in this genome
- Glucuronate degradation, glucuronate => pyruvate + glyceraldehyde-3P (M00061)

## Related pathways
- Glycolysis / Gluconeogenesis; Citrate cycle (TCA cycle); Pentose phosphate pathway; Galactose metabolism; Ascorbate and aldarate metabolism; Starch and sucrose metabolism; Amino sugar and nucleotide sugar metabolism; Glycerolipid metabolism; Inositol phosphate metabolism; Riboflavin metabolism
